# Aliivibrio wodanis

Carbohydrate-active enzymes of this genome, by CAZy family (locus or protein name [GenBank protein]).
Taxonomy ID: 80852
Lineage: cellular organisms; Bacteria; Pseudomonadati; Pseudomonadota; Gammaproteobacteria; Vibrionales; Vibrionaceae; Aliivibrio
Glycoside Hydrolases (GH) in 41 proteins; GlycosylTransferases (GT) in 42 proteins; Polysaccharide Lyases (PL) in 4 proteins; Carbohydrate Esterases (CE) in 2 proteins; Auxiliary Activitys (AA) in 1 proteins; Carbohydrate-Binding Modules (CBM) in 19 proteins

GH1
  AWOD_I_0029 [CED70127.1]
GH2
  AWOD_II_0351 (EbgA) [CED56999.1]
GH3
  AWOD_II_0544 (NagZ) [CED57185.1]
GH9
  AWOD_I_0451 [CED70545.1]
GH13
  AWOD_II_0549 (TreA) [CED57190.1]
  AWOD_II_0815 [CED57440.1]
  AWOD_I_0017 (MalS) [CED70115.1]
  AWOD_I_1119 [CED71205.1]
  AWOD_II_1272 (AmyS) [CED57885.1]
GH13+CBM69
  AWOD_I_0333 [CED70428.1]
GH18+CBM5
  AWOD_I_1703 (ChiA) [CED71771.1]
GH19+CBM5+CBM5
  AWOD_I_1252 [CED71336.1]
GH20
  AWOD_II_1174 (ChB) [CED57789.1]
  AWOD_I_0449 (ExoI) [CED70543.1]
  AWOD_I_0038 [CED70136.1]
GH23
  AWOD_I_0536 (SlT) [CED70630.1]
  AWOD_I_0631 [CED70725.1]
  AWOD_I_1339 [CED71417.1]
  AWOD_II_0301 [CED56949.1]
GH23+CBM50+CBM50+CBM50
  AWOD_I_2057 (MltD) [CED72122.1]
GH24
  AWOD_I_1485 [CED71560.1]
GH32
  AWOD_II_1089 [CED57708.1]
GH36
  AWOD_II_0316 [CED56964.1]
GH63
  AWOD_II_0055 [CED56714.1]
  AWOD_II_0346 [CED56994.1]
GH73
  AWOD_I_1987 (FlgJ) [CED72052.1]
GH77
  AWOD_II_0909 (MalQ) [CED57530.1]
GH94
  AWOD_I_0448 (ChbP) [CED70542.1]
GH102
  AWOD_I_0569 (MltA) [CED70663.1]
GH103
  AWOD_I_1820 [CED71885.1]
GH133
  AWOD_II_0243 [CED56892.1]
GHnc
  AWOD_I_0522 [CED70616.1]
  AWOD_I_1357 [CED71435.1]
  AWOD_II_0004 [CED56663.1]
  AWOD_I_1859 [CED71924.1]
  AWOD_I_0717 [CED70811.1]
GT2
  AWOD_I_1245 [CED71329.1]
  AWOD_II_1198 [CED57813.1]
  AWOD_I_0817 [CED70910.1]
  AWOD_I_0131 (WaaE) [CED70229.1]
  AWOD_I_0215 [CED70310.1]
  AWOD_I_0220 [CED70315.1]
  AWOD_I_1217 [CED71301.1]
  AWOD_II_0554 [CED57194.1]
  AWOD_I_0174 [CED70269.1]
  AWOD_I_0196 [CED70291.1]
  AWOD_I_0197 [CED70292.1]
  AWOD_p920_39 [CED57965.1]
GT2+GT2
  AWOD_I_0200 [CED70295.1]
GT2+GT2+GT4
  AWOD_I_0214 [CED70309.1]
GT4
  AWOD_I_1216 [CED71300.1]
  AWOD_II_1197 [CED57812.1]
  AWOD_I_0216 [CED70311.1]
  AWOD_I_0157 [CED70253.1]
  AWOD_I_0170 (WcaL) [CED70265.1]
  AWOD_I_0172 [CED70267.1]
  AWOD_II_1191 (fragment) [CED57806.1]
GT5
  AWOD_II_0905 (GlgA) [CED57526.1]
GT8
  AWOD_I_0173 [CED70268.1]
GT9
  AWOD_I_0130 (WaaF) [CED70228.1]
  AWOD_I_0132 (WaaC) [CED70230.1]
  AWOD_I_0149 (RfaF) [CED70246.1]
GT19
  AWOD_I_2067 (LpxB) [CED72132.1]
GT28
  AWOD_I_0397 (MurG) [CED70491.1]
GT35
  AWOD_II_0910 (MalP) [CED57531.1]
GT44
  AWOD_p920_40 (fragment) [CED57966.1]
GT51
  AWOD_I_0302 (MrcA) [CED70397.1]
  AWOD_I_0434 (MrcB) [CED70528.1]
  AWOD_II_0437 (PbpC) [CED57082.1]
GT83
  AWOD_II_0555 [CED57195.1]
GT119
  AWOD_I_0396 (FtsW) [CED70490.1]
  AWOD_I_0718 (MrdB) [CED70812.1]
  AWOD_II_0538 (MrdB) [CED57179.1]
GT121
  AWOD_I_2333 [CED72389.1]
  AWOD_II_1192 [CED57807.1]
GTnc
  AWOD_II_1194 [CED57809.1]
  AWOD_I_0221 [CED70316.1]
PL7
  AWOD_II_1148 [CED57763.1]
PL17
  AWOD_II_1150 [CED57765.1]
  AWOD_II_1151 [CED57766.1]
PL38
  AWOD_II_1137 [CED57752.1]
CE9
  AWOD_I_0774 (NagA) [CED70867.1]
CE11
  AWOD_I_0402 (LpxC) [CED70496.1]
AA10+CBM73
  AWOD_II_0222 (GbpA) [CED56872.1]
CBM5
  AWOD_II_0797 [CED57425.1]
  AWOD_I_1338 [CED71416.1]
CBM5+GH18+CBM5
  AWOD_I_0978 [CED71069.1]
CBM14
  AWOD_I_1350 [CED71428.1]
CBM34+GH13
  AWOD_II_0242 (NplT) [CED56891.1]
CBM41+CBM41+CBM48+GH13
  AWOD_I_0330 (PulA) [CED70425.1]
CBM48+GH13
  AWOD_II_0901 [CED57522.1]
CBM50
  AWOD_I_1411 [CED71488.1]
  AWOD_I_2148 [CED72210.1]
  AWOD_I_2606 [CED72657.1]
CBM50+CBM50+CBM50
  AWOD_I_0273 (AmiB) [CED70368.1]
CBMnc
  AWOD_I_0218 [CED70313.1]
CBMnc+GH13
  AWOD_II_0908 (GlgB) [CED57529.1]